Protoporphyrin-IX biosynthesis in Kosakonia oryzendophytica

Class: Porphyrin-containing compound metabolism. Proteins placed by automatic annotation (unreviewed entries).

Sub-pathway: 5-aminolevulinate from L-glutamyl-tRNA(Glu)
Step 1 of 2: glutamyl-tRNA reductase (EC 1.2.1.70). Genes: hemA (GA0061071_10510, A0A1C4BGH2)
  (S)-4-amino-5-oxopentanoate + tRNA(Glu) + NADP(+) = L-glutamyl-tRNA(Glu) + NADPH + H(+) [RHEA:12344]
Step 2 of 2: glutamate-1-semialdehyde 2,1-aminomutase (EC 5.4.3.8). Genes: hemL (GA0061071_102550, A0A1C4A9G2)
  (S)-4-amino-5-oxopentanoate = 5-aminolevulinate [RHEA:14265]

Sub-pathway: coproporphyrinogen-III from 5-aminolevulinate
Step 1 of 4: porphobilinogen synthase (EC 4.2.1.24). Genes: GA0061071_103278 (A0A1C4ARK1)
  2 5-aminolevulinate = porphobilinogen + 2 H2O + H(+) [RHEA:24064]
Step 2 of 4: hydroxymethylbilane synthase (EC 2.5.1.61). Genes: hemC (GA0061071_11746, A0A1C4E3R1)
  4 porphobilinogen + H2O = hydroxymethylbilane + 4 NH4(+) [RHEA:13185]
Step 3 of 4: uroporphyrinogen-III synthase (EC 4.2.1.75). Genes: GA0061071_11747 (A0A1C4E3R8)
  hydroxymethylbilane = uroporphyrinogen III + H2O [RHEA:18965]
Step 4 of 4: uroporphyrinogen decarboxylase (EC 4.1.1.37). Genes: hemE (GA0061071_12126, A0A1C4EBA8)
  uroporphyrinogen III + 4 H(+) = coproporphyrinogen III + 4 CO2 [RHEA:19865]

Sub-pathway: protoporphyrinogen-IX from coproporphyrinogen-III (AdoMet route)
Step 1 of 1: coproporphyrinogen dehydrogenase (EC 1.3.98.3). Genes: GA0061071_113133 (A0A1C4DQI4)
  coproporphyrinogen III + 2 S-adenosyl-L-methionine = protoporphyrinogen IX + 2 5'-deoxyadenosine + 2 L-methionine + 2 CO2 [RHEA:15425]

Sub-pathway: protoporphyrinogen-IX from coproporphyrinogen-III (O2 route)
Step 1 of 1: coproporphyrinogen oxidase (EC 1.3.3.3). Genes: hemF (GA0061071_101521, A0A1C3ZCC1)
  coproporphyrinogen III + O2 + 2 H(+) = protoporphyrinogen IX + 2 CO2 + 2 H2O [RHEA:18257]

Sub-pathway: protoporphyrin-IX from protoporphyrinogen-IX
Step 1 of 1. Genes: GA0061071_10910 (A0A1C4CUY5)
  protoporphyrinogen IX + 3 A = protoporphyrin IX + 3 AH2 [RHEA:62000]
Step 1 of 1: protoporphyrinogen IX dehydrogenase (quinone) (EC 1.3.5.3). Genes: hemG (GA0061071_1172, A0A1C4E2F9)
  protoporphyrinogen IX + 3 a quinone = protoporphyrin IX + 3 a quinol [RHEA:65032]
  protoporphyrinogen IX + 3 a menaquinone = protoporphyrin IX + 3 a menaquinol [RHEA:27409]
  protoporphyrinogen IX + 3 a ubiquinone = protoporphyrin IX + 3 a ubiquinol [RHEA:63936]
